Pathway: DNA replication - Aquirufa antheringensis
KEGG pathway aanh03030
Organism: Aquirufa antheringensis (Prokaryotes > Bacteria > Bacteroidota > Aquirufa)
Derived from the reference map by orthology, which does not show that the pathway is active here.
Class: Genetic Information Processing > Replication and repair

Genes:
- G9X63_06555: 3'-5' exonuclease [K02342; EC 2.7.7.7]
- dnaE (G9X63_09930): DNA polymerase III subunit alpha [K02337; EC 2.7.7.7]
- G9X63_08300: DNA polymerase III subunit gamma/tau [K02343; EC 2.7.7.7]
- dnaN (G9X63_03270): DNA polymerase III subunit beta [K02338; EC 2.7.7.7]
- dnaB (G9X63_09740): replicative DNA helicase [K02314; EC 5.6.2.3]
- G9X63_08200: DNA primase [K02316; EC 2.7.7.101]
- ssb (G9X63_04445): single-stranded DNA-binding protein [K03111]
- G9X63_03665: ribonuclease H [K03469; EC 3.1.26.4]
- G9X63_06405: ribonuclease HII [K03470; EC 3.1.26.4]
- polA (G9X63_00545): DNA polymerase I [K02335; EC 2.7.7.7]
- ligA (G9X63_10195): NAD-dependent DNA ligase LigA [K01972; EC 6.5.1.2]
